A KEGG organism pathway
Organism: Tinamus guttatus (white-throated tinamou) (Eukaryotes > Animals > Birds > Palaeognathae)
The steps and any description are KEGG's general ones. This genome's genes are matched to them by orthology.
Only part of this genome's gene assignments is listed here.

Reactions
(1R,2S)-Naphthalene 1,2-oxide => (1R)-Hydroxy-(2R)-glutathionyl-1,2-dihydronaphthalene. (1R,2S)-Naphthalene 1,2-oxide + Glutathione <=> (1R)-Hydroxy-(2R)-glutathionyl-1,2-dihydronaphthalene (R07002, EC 2.5.1.18). Catalysed by glutathione S-transferase: MGST1 (104567476), 104570035, 104570036, 104570421, 104570422, MGST2 (104572214), MGST3 (104578437), GSTO1 (104579902), 104581181; prostaglandin-H2 D-isomerase / glutathione transferase: HPGDS (104573713); glutathione S-transferase kappa 1: GSTK1 (104564919).
(1R,2S)-Naphthalene 1,2-oxide => 1,2-Dihydronaphthalene-1,2-diol. (1R,2S)-Naphthalene 1,2-oxide + H2O <=> 1,2-Dihydronaphthalene-1,2-diol (R07013, EC 3.3.2.9). Catalysed by microsomal epoxide hydrolase: EPHX1 (104578955).
(1S,2R)-Naphthalene 1,2-oxide => (1R)-Glutathionyl-(2R)-hydroxy-1,2-dihydronaphthalene. (1S,2R)-Naphthalene 1,2-oxide + Glutathione <=> (1R)-Glutathionyl-(2R)-hydroxy-1,2-dihydronaphthalene (R07003, EC 2.5.1.18). Catalysed by glutathione S-transferase: MGST1, 104570035, 104570036, 104570421, 104570422, MGST2, MGST3, GSTO1, 104581181; prostaglandin-H2 D-isomerase / glutathione transferase: HPGDS; glutathione S-transferase kappa 1: GSTK1.
(1S,2R)-Naphthalene 1,2-oxide => (1S)-Hydroxy-(2S)-glutathionyl-1,2-dihydronaphthalene. (1S,2R)-Naphthalene 1,2-oxide + Glutathione <=> (1S)-Hydroxy-(2S)-glutathionyl-1,2-dihydronaphthalene (R07004, EC 2.5.1.18). Catalysed by glutathione S-transferase: MGST1, 104570035, 104570036, 104570421, 104570422, MGST2, MGST3, GSTO1, 104581181; prostaglandin-H2 D-isomerase / glutathione transferase: HPGDS; glutathione S-transferase kappa 1: GSTK1.
(1S,2R)-Naphthalene 1,2-oxide => 1,2-Dihydronaphthalene-1,2-diol. (1S,2R)-Naphthalene 1,2-oxide + H2O <=> 1,2-Dihydronaphthalene-1,2-diol (R07014, EC 3.3.2.9). Catalysed by microsomal epoxide hydrolase: EPHX1.
1-Nitronaphthalene-7,8-oxide => 1-Nitro-7-hydroxy-8-glutathionyl-7,8-dihydronaphthalene. 1-Nitronaphthalene-7,8-oxide + Glutathione <=> 1-Nitro-7-hydroxy-8-glutathionyl-7,8-dihydronaphthalene (R07023, EC 2.5.1.18). Catalysed by glutathione S-transferase: MGST1, 104570035, 104570036, 104570421, 104570422, MGST2, MGST3, GSTO1, 104581181; prostaglandin-H2 D-isomerase / glutathione transferase: HPGDS; glutathione S-transferase kappa 1: GSTK1.
1-Nitronaphthalene-7,8-oxide => 1-Nitro-7-glutathionyl-8-hydroxy-7,8-dihydronaphthalene. 1-Nitronaphthalene-7,8-oxide + Glutathione <=> 1-Nitro-7-glutathionyl-8-hydroxy-7,8-dihydronaphthalene (R07024, EC 2.5.1.18). Catalysed by glutathione S-transferase: MGST1, 104570035, 104570036, 104570421, 104570422, MGST2, MGST3, GSTO1, 104581181; prostaglandin-H2 D-isomerase / glutathione transferase: HPGDS; glutathione S-transferase kappa 1: GSTK1.
1-Nitronaphthalene-5,6-oxide => 1-Nitro-5-hydroxy-6-glutathionyl-5,6-dihydronaphthalene. 1-Nitronaphthalene-5,6-oxide + Glutathione <=> 1-Nitro-5-hydroxy-6-glutathionyl-5,6-dihydronaphthalene (R07025, EC 2.5.1.18). Catalysed by glutathione S-transferase: MGST1, 104570035, 104570036, 104570421, 104570422, MGST2, MGST3, GSTO1, 104581181; prostaglandin-H2 D-isomerase / glutathione transferase: HPGDS; glutathione S-transferase kappa 1: GSTK1.
1-Nitronaphthalene-5,6-oxide => 1-Nitro-5-glutathionyl-6-hydroxy-5,6-dihydronaphthalene. 1-Nitronaphthalene-5,6-oxide + Glutathione <=> 1-Nitro-5-glutathionyl-6-hydroxy-5,6-dihydronaphthalene (R07026, EC 2.5.1.18). Catalysed by glutathione S-transferase: MGST1, 104570035, 104570036, 104570421, 104570422, MGST2, MGST3, GSTO1, 104581181; prostaglandin-H2 D-isomerase / glutathione transferase: HPGDS; glutathione S-transferase kappa 1: GSTK1.
1-Nitronaphthalene-5,6-oxide => 1-Nitro-5,6-dihydroxy-dihydronaphthalene. 1-Nitronaphthalene-5,6-oxide + H2O <=> 1-Nitro-5,6-dihydroxy-dihydronaphthalene (R07027, EC 3.3.2.9). Catalysed by microsomal epoxide hydrolase: EPHX1.
Bromobenzene-3,4-oxide => 3,4-Dihydro-3-hydroxy-4-S-glutathionyl bromobenzene. Bromobenzene-3,4-oxide + Glutathione <=> 3,4-Dihydro-3-hydroxy-4-S-glutathionyl bromobenzene (R07069, EC 2.5.1.18). Catalysed by glutathione S-transferase: MGST1, 104570035, 104570036, 104570421, 104570422, MGST2, MGST3, GSTO1, 104581181; prostaglandin-H2 D-isomerase / glutathione transferase: HPGDS; glutathione S-transferase kappa 1: GSTK1.
Bromobenzene-3,4-oxide => Bromobenzene-3,4-dihydrodiol. Bromobenzene-3,4-oxide + H2O <=> Bromobenzene-3,4-dihydrodiol (R07071, EC 3.3.2.9). Catalysed by microsomal epoxide hydrolase: EPHX1.
Bromobenzene-2,3-oxide => 2,3-Dihydro-2-S-glutathionyl-3-hydroxy bromobenzene. Bromobenzene-2,3-oxide + Glutathione <=> 2,3-Dihydro-2-S-glutathionyl-3-hydroxy bromobenzene (R07070, EC 2.5.1.18). Catalysed by glutathione S-transferase: MGST1, 104570035, 104570036, 104570421, 104570422, MGST2, MGST3, GSTO1, 104581181; prostaglandin-H2 D-isomerase / glutathione transferase: HPGDS; glutathione S-transferase kappa 1: GSTK1.
Bromobenzene-2,3-oxide => Bromobenzene-2,3-dihydrodiol. Bromobenzene-2,3-oxide + H2O <=> Bromobenzene-2,3-dihydrodiol (R07072, EC 3.3.2.9). Catalysed by microsomal epoxide hydrolase: EPHX1.
Benzo[a]pyrene-7,8-oxide => Benzo[a]pyrene-7,8-dihydrodiol. Benzo[a]pyrene-7,8-oxide + H2O <=> Benzo[a]pyrene-7,8-dihydrodiol (R07082, EC 3.3.2.9). Catalysed by microsomal epoxide hydrolase: EPHX1.
Benzo[a]pyrene-7,8-dihydrodiol => 7,8-Dihydro-7-hydroxy-8-S-glutathionyl-benzo[a]pyrene. Benzo[a]pyrene-7,8-dihydrodiol + Glutathione <=> 7,8-Dihydro-7-hydroxy-8-S-glutathionyl-benzo[a]pyrene + H2O (R07084, EC 2.5.1.18). Catalysed by glutathione S-transferase: MGST1, 104570035, 104570036, 104570421, 104570422, MGST2, MGST3, GSTO1, 104581181; prostaglandin-H2 D-isomerase / glutathione transferase: HPGDS; glutathione S-transferase kappa 1: GSTK1.
Benzo[a]pyrene-4,5-oxide => 4,5-Dihydro-4-hydroxy-5-S-glutathionyl-benzo[a]pyrene. Benzo[a]pyrene-4,5-oxide + Glutathione <=> 4,5-Dihydro-4-hydroxy-5-S-glutathionyl-benzo[a]pyrene (R07083, EC 2.5.1.18). Catalysed by glutathione S-transferase: MGST1, 104570035, 104570036, 104570421, 104570422, MGST2, MGST3, GSTO1, 104581181; prostaglandin-H2 D-isomerase / glutathione transferase: HPGDS; glutathione S-transferase kappa 1: GSTK1.
2,2-Dichloroacetaldehyde => S-(2,2-Dichloro-1-hydroxy)ethyl glutathione. 2,2-Dichloroacetaldehyde + Glutathione <=> S-(2,2-Dichloro-1-hydroxy)ethyl glutathione (R07091, EC 2.5.1.18). Catalysed by glutathione S-transferase: MGST1, 104570035, 104570036, 104570421, 104570422, MGST2, MGST3, GSTO1, 104581181; prostaglandin-H2 D-isomerase / glutathione transferase: HPGDS; glutathione S-transferase kappa 1: GSTK1.
1,1-Dichloroethylene epoxide => 2-(S-Glutathionyl)acetyl chloride. 1,1-Dichloroethylene epoxide + Glutathione <=> 2-(S-Glutathionyl)acetyl chloride + Hydrochloric acid (R07092, EC 2.5.1.18). Catalysed by glutathione S-transferase: MGST1, 104570035, 104570036, 104570421, 104570422, MGST2, MGST3, GSTO1, 104581181; prostaglandin-H2 D-isomerase / glutathione transferase: HPGDS; glutathione S-transferase kappa 1: GSTK1.
2-(S-Glutathionyl)acetyl chloride => 2-(S-Glutathionyl)acetyl glutathione. 2-(S-Glutathionyl)acetyl chloride + Glutathione <=> 2-(S-Glutathionyl)acetyl glutathione + Hydrochloric acid (R07094, EC 2.5.1.18). Catalysed by glutathione S-transferase: MGST1, 104570035, 104570036, 104570421, 104570422, MGST2, MGST3, GSTO1, 104581181; prostaglandin-H2 D-isomerase / glutathione transferase: HPGDS; glutathione S-transferase kappa 1: GSTK1.
Chloroacetyl chloride => S-(2-Chloroacetyl)glutathione. Chloroacetyl chloride + Glutathione <=> S-(2-Chloroacetyl)glutathione + Hydrochloric acid (R07093, EC 2.5.1.18). Catalysed by glutathione S-transferase: MGST1, 104570035, 104570036, 104570421, 104570422, MGST2, MGST3, GSTO1, 104581181; prostaglandin-H2 D-isomerase / glutathione transferase: HPGDS; glutathione S-transferase kappa 1: GSTK1.
Chloral hydrate => Trichloroacetate. Chloral hydrate + NAD+ <=> Trichloroacetate + NADH + H+ (R07104, EC 1.2.1.5). Catalysed by aldehyde dehydrogenase (NAD(P)+): 104571934, 104571935, 104571939.
Chloral hydrate => Trichloroethanol. Chloral hydrate + NADH + H+ <=> Trichloroethanol + NAD+ + H2O (R07105, EC 1.1.1.1). Catalysed by S-(hydroxymethyl)glutathione dehydrogenase / alcohol dehydrogenase: ADH5 (104572366), 104579628.
Trichloroethanol <=> Trichloroethanol glucuronide. Trichloroethanol + UDP-glucuronate <=> Trichloroethanol glucuronide + UDP (R07106, EC 2.4.1.17). Catalysed by glucuronosyltransferase: 104573235, 104575493.
Trichloroethene => S-(1,2-Dichlorovinyl)glutathione. Trichloroethene + Glutathione <=> S-(1,2-Dichlorovinyl)glutathione + Hydrochloric acid (R07100, EC 2.5.1.18). Catalysed by glutathione S-transferase: MGST1, 104570035, 104570036, 104570421, 104570422, MGST2, MGST3, GSTO1, 104581181; prostaglandin-H2 D-isomerase / glutathione transferase: HPGDS; glutathione S-transferase kappa 1: GSTK1.
2-Bromoacetaldehyde => S-(Formylmethyl)glutathione. 2-Bromoacetaldehyde + Glutathione <=> S-(Formylmethyl)glutathione + Hydrobromic acid (R07116, EC 2.5.1.18). Catalysed by glutathione S-transferase: MGST1, 104570035, 104570036, 104570421, 104570422, MGST2, MGST3, GSTO1, 104581181; prostaglandin-H2 D-isomerase / glutathione transferase: HPGDS; glutathione S-transferase kappa 1: GSTK1.
1,2-Dibromoethane => Glutathione episulfonium ion. 1,2-Dibromoethane + Glutathione + H+ <=> Glutathione episulfonium ion + 2 Hydrobromic acid (R07113, EC 2.5.1.18). Catalysed by glutathione S-transferase: MGST1, 104570035, 104570036, 104570421, 104570422, MGST2, MGST3, GSTO1, 104581181; prostaglandin-H2 D-isomerase / glutathione transferase: HPGDS; glutathione S-transferase kappa 1: GSTK1.
Aflatoxin B1-exo-8,9-epoxide => Aflatoxin B1exo-8,9-epoxide-GSH. Aflatoxin B1-exo-8,9-epoxide + Glutathione <=> Aflatoxin B1exo-8,9-epoxide-GSH (R09409, EC 2.5.1.18). Catalysed by glutathione S-transferase: MGST1, 104570035, 104570036, 104570421, 104570422, MGST2, MGST3, GSTO1, 104581181; prostaglandin-H2 D-isomerase / glutathione transferase: HPGDS; glutathione S-transferase kappa 1: GSTK1.
Aflatoxin B1-exo-8,9-epoxide => Aflatoxin B1 diol. Aflatoxin B1-exo-8,9-epoxide + H2O <=> Aflatoxin B1 diol (R09410, EC 3.3.2.9). Catalysed by microsomal epoxide hydrolase: EPHX1.
Aflatoxin B1 dialdehyde <=> 1,2,3,4-Tetrahydro-alpha,7-dihydroxy-beta-(hydroxymethyl)-9-methoxy-3,4-dioxocyclopenta[c][1]benzopyran-6-propanal (R09412). Catalysed by aflatoxin B1 aldehyde reductase: 104576213.
1,2,3,4-Tetrahydro-alpha,7-dihydroxy-beta-(hydroxymethyl)-9-methoxy-3,4-dioxocyclopenta[c][1]benzopyran-6-propanal <=> 6-[2,3-Dihydroxy-1-(hydroxymethyl)propyl]-1,2-dihydro-7-hydroxy-9-methoxy-cyclopenta[c][1]benzopyran-3,4-dione (R09414). Catalysed by aflatoxin B1 aldehyde reductase: 104576213.
Aflatoxin B1 dialdehyde <=> alpha-(1,2-Dihydroxyethyl)-1,2,3,4-tetrahydro-7-hydroxy-9-methoxy-3,4-dioxocyclopenta[c][1]benzopyran-6-acetaldehyde (R09413). Catalysed by aflatoxin B1 aldehyde reductase: 104576213.
alpha-(1,2-Dihydroxyethyl)-1,2,3,4-tetrahydro-7-hydroxy-9-methoxy-3,4-dioxocyclopenta[c][1]benzopyran-6-acetaldehyde <=> 6-[2,3-Dihydroxy-1-(hydroxymethyl)propyl]-1,2-dihydro-7-hydroxy-9-methoxy-cyclopenta[c][1]benzopyran-3,4-dione (R09415). Catalysed by aflatoxin B1 aldehyde reductase: 104576213.
1a,11b-Dihydro-4,9-dimethylbenz[a]anthra[3,4-b]oxirene => trans-3,4-Dihydro-3,4-dihydroxy-7,12-dimethylbenz[a]anthracene. 1a,11b-Dihydro-4,9-dimethylbenz[a]anthra[3,4-b]oxirene + H2O <=> trans-3,4-Dihydro-3,4-dihydroxy-7,12-dimethylbenz[a]anthracene (R09417, EC 3.3.2.9). Catalysed by microsomal epoxide hydrolase: EPHX1.
4-(N-Nitrosomethylamino)-1-(3-pyridyl)-1-butanone => 4-(Methylnitrosamino)-1-(3-pyridyl)-1-butanol. 4-(N-Nitrosomethylamino)-1-(3-pyridyl)-1-butanone + NADPH + H+ <=> 4-(Methylnitrosamino)-1-(3-pyridyl)-1-butanol + NADP+ (R09420, EC 1.1.1.146, 1.1.1.184). Catalysed by carbonyl reductase 1: 104573444; corticosteroid 11-beta-dehydrogenase isozyme 1: HSD11B1 (104569854), HSD11B1L (104580081), 104581123.
Links 4-(Methylnitrosamino)-1-(3-pyridyl)-1-butanol and 4-(Methylnitrosamino)-1-(3-pyridyl)-1-butanol glucuronide. 4-(Methylnitrosamino)-1-(3-pyridyl)-1-butanol + UDP-glucuronate <=> 4-(Methylnitrosamino)-1-(3-pyridyl)-1-butanol glucuronide + UDP (R09426, EC 2.4.1.17). Catalysed by glucuronosyltransferase: 104573235, 104575493.
Links 4-(Methylnitrosamino)-1-(3-pyridyl)-1-butanol and NNAL-N-glucuronide. 4-(Methylnitrosamino)-1-(3-pyridyl)-1-butanol + UDP-glucuronate <=> NNAL-N-glucuronide + UDP (R09427, EC 2.4.1.17). Catalysed by glucuronosyltransferase: 104573235, 104575493.
7,12-Dimethylbenz[a]anthracene 5,6-oxide => trans-5,6-Dihydro-5,6-dihydroxy-7,12-dimethylbenz[a]anthracene. 7,12-Dimethylbenz[a]anthracene 5,6-oxide + H2O <=> trans-5,6-Dihydro-5,6-dihydroxy-7,12-dimethylbenz[a]anthracene (R09443, EC 3.3.2.9). Catalysed by microsomal epoxide hydrolase: EPHX1.

The pathway described above: Metabolism of xenobiotics by cytochrome P450 - Tinamus guttatus (white-throated tinamou)
KEGG pathway tgt00980
Class: Metabolism > Xenobiotics biodegradation and metabolism
